A KEGG organism pathway
Organism: Neopusillimonas aromaticivorans (Prokaryotes > Bacteria > Betaproteobacteria > Neopusillimonas)
Projected from a reference pathway through KEGG orthologs, so not all of it need apply to this organism.

Reactions:
  L-Alanine <=> D-Alanine (R00401, EC 5.1.1.1). Catalysed by alanine racemase: alr (N7E01_01385).
  N-Acetyl-D-glutamate <=> N-Acetyl-L-glutamate (R13097, EC 5.1.1.25). Catalysed by L-Ala-D/L-Glu epimerase / N-acetyl-D-glutamate racemase: N7E01_05925.

Compounds on the reference map, across all species:
Pyruvate; L-Glutamate; 2-Oxoglutarate; Oxaloacetate; Glycine; L-Alanine; L-Lysine; L-Aspartate; L-Arginine; L-Glutamine; L-Serine; L-Methionine; L-Ornithine; L-Phenylalanine; Acetaldehyde; L-Cysteine; D-Alanine; Putrescine; L-Histidine; L-Proline; Phenylpyruvate; L-Threonine; D-Glutamate; D-Aspartate; 5-Aminopentanoate; 2,5-Dioxopentanoate; D-Ornithine; N-Acetyl-L-glutamate; LL-2,6-Diaminoheptanedioate; meso-2,6-Diaminoheptanedioate; UDP-N-acetylmuramoyl-L-alanyl-D-glutamate; D-Lysine; D-Serine; D-Proline; D-Arginine; D-Cysteine; D-Glutamine; D-Threonine; D-Methionine; D-Alanyl-D-alanine; 5-Amino-2-oxopentanoic acid; Hydroxyproline; 4-Methylthio-2-oxobutanoic acid; Bacitracin; Cadaverine; D-Lombricine; 5-Oxo-D-proline; D-Phenylalanine; N-Phospho-D-lombricine; 6-Amino-2-oxohexanoate; 2-Amino-4-oxopentanoic acid; cis-4-Hydroxy-D-proline; 1-Pyrroline-2-carboxylate; 5-Guanidino-2-oxopentanoate; 5-D-Glutamyl-D-glutamyl-peptide; (2R,4S)-2,4-Diaminopentanoate; O-D-Alanyl-poly(ribitol phosphate); 1-Pyrroline-4-hydroxy-2-carboxylate; D-Alanyl-alanyl-poly(glycerolphosphate); (2R,5S)-2,5-Diaminohexanoate; N-Acetyl-D-phenylalanine; 2-Amino-5-oxohexanoate; Linatine; 2-Oxo-4-hydroxy-5-aminovalerate; Pyrrole-2-carboxylate; D-Histidine; Staphylopine; (2S)-2-Amino-4-{[(1R)-1-carboxy-2-(1H-imidazol-4-yl)ethyl]amino}butanoate; N-Acetyl-D-glutamate

This pathway is D-Amino acid metabolism - Neopusillimonas aromaticivorans.
KEGG pathway narm00470
Class: Metabolism > Metabolism of other amino acids

Related pathways:
  Glycolysis / Gluconeogenesis; Citrate cycle (TCA cycle); Alanine, aspartate and glutamate metabolism; Glycine, serine and threonine metabolism; Cysteine and methionine metabolism; Lysine biosynthesis; Lysine degradation; Histidine metabolism; Phenylalanine metabolism; Peptidoglycan biosynthesis; Pyruvate metabolism
